ecModel_batch_curated (Yeast-Species-GEMs, ec_Zygosaccharomyces_rouxii_GEM): Autophagy - other
Organism: Zygosaccharomyces rouxii
8 reactions and 2 genes.

1. phosphatidylinositol 3-kinase (1-16:0, 2-16:1), vacuolar membrane (No1) (r_2852No1)
   1-phosphatidyl-1D-myo-inositol (1-16:0, 2-16:1) [vacuolar membrane] + ATP [vacuolar membrane] + 0.00035088 prot_C5DT03 [cytoplasm] + 0.00035088 prot_C5DUD5 [cytoplasm] => H+ [vacuolar membrane] + ADP [vacuolar membrane] + 1-phosphatidyl-1D-myo-inositol 3-phosphate (1-16:0, 2-16:1) [vacuolar membrane]
   Genes: C5DUD5_ZYGRC and C5DT03_ZYGRC

2. phosphatidylinositol 3-kinase (1-16:1, 2-16:1), vacuolar membrane (No1) (r_2853No1)
   ATP [vacuolar membrane] + 1-phosphatidyl-1D-myo-inositol (1-16:1, 2-16:1) [vacuolar membrane] + 0.00035088 prot_C5DT03 [cytoplasm] + 0.00035088 prot_C5DUD5 [cytoplasm] => H+ [vacuolar membrane] + ADP [vacuolar membrane] + 1-phosphatidyl-1D-myo-inositol 3-phosphate (1-16:1, 2-16:1) [vacuolar membrane]
   Genes: C5DUD5_ZYGRC and C5DT03_ZYGRC

3. phosphatidylinositol 3-kinase (1-18:0, 2-16:1), vacuolar membrane (No1) (r_2854No1)
   ATP [vacuolar membrane] + 1-phosphatidyl-1D-myo-inositol (1-18:0, 2-16:1) [vacuolar membrane] + 0.00035088 prot_C5DT03 [cytoplasm] + 0.00035088 prot_C5DUD5 [cytoplasm] => H+ [vacuolar membrane] + ADP [vacuolar membrane] + 1-phosphatidyl-1D-myo-inositol 3-phosphate (1-18:0, 2-16:1) [vacuolar membrane]
   Genes: C5DUD5_ZYGRC and C5DT03_ZYGRC

4. phosphatidylinositol 3-kinase (1-18:1, 2-16:1), vacuolar membrane (No1) (r_2855No1)
   ATP [vacuolar membrane] + 1-phosphatidyl-1D-myo-inositol (1-18:1, 2-16:1) [vacuolar membrane] + 0.00035088 prot_C5DT03 [cytoplasm] + 0.00035088 prot_C5DUD5 [cytoplasm] => H+ [vacuolar membrane] + ADP [vacuolar membrane] + 1-phosphatidyl-1D-myo-inositol 3-phosphate (1-18:1, 2-16:1) [vacuolar membrane]
   Genes: C5DUD5_ZYGRC and C5DT03_ZYGRC

5. phosphatidylinositol 3-kinase (1-16:0, 2-18:1), vacuolar membrane (No1) (r_2856No1)
   ATP [vacuolar membrane] + 1-phosphatidyl-1D-myo-inositol (1-16:0, 2-18:1) [vacuolar membrane] + 0.00035088 prot_C5DT03 [cytoplasm] + 0.00035088 prot_C5DUD5 [cytoplasm] => H+ [vacuolar membrane] + ADP [vacuolar membrane] + 1-phosphatidyl-1D-myo-inositol 3-phosphate (1-16:0, 2-18:1) [vacuolar membrane]
   Genes: C5DUD5_ZYGRC and C5DT03_ZYGRC

6. phosphatidylinositol 3-kinase (1-16:1, 2-18:1), vacuolar membrane (No1) (r_2857No1)
   ATP [vacuolar membrane] + 1-phosphatidyl-1D-myo-inositol (1-16:1, 2-18:1) [vacuolar membrane] + 0.00035088 prot_C5DT03 [cytoplasm] + 0.00035088 prot_C5DUD5 [cytoplasm] => H+ [vacuolar membrane] + ADP [vacuolar membrane] + 1-phosphatidyl-1D-myo-inositol 3-phosphate (1-16:1, 2-18:1) [vacuolar membrane]
   Genes: C5DUD5_ZYGRC and C5DT03_ZYGRC

7. phosphatidylinositol 3-kinase (1-18:0, 2-18:1), vacuolar membrane (No1) (r_2858No1)
   ATP [vacuolar membrane] + 1-phosphatidyl-1D-myo-inositol (1-18:0, 2-18:1) [vacuolar membrane] + 0.00035088 prot_C5DT03 [cytoplasm] + 0.00035088 prot_C5DUD5 [cytoplasm] => H+ [vacuolar membrane] + ADP [vacuolar membrane] + 1-phosphatidyl-1D-myo-inositol 3-phosphate (1-18:0, 2-18:1) [vacuolar membrane]
   Genes: C5DUD5_ZYGRC and C5DT03_ZYGRC

8. phosphatidylinositol 3-kinase (1-18:1, 2-18:1), vacuolar membrane (No1) (r_2859No1)
   ATP [vacuolar membrane] + 1-phosphatidyl-1D-myo-inositol (1-18:1, 2-18:1) [vacuolar membrane] + 0.00035088 prot_C5DT03 [cytoplasm] + 0.00035088 prot_C5DUD5 [cytoplasm] => H+ [vacuolar membrane] + ADP [vacuolar membrane] + 1-phosphatidyl-1D-myo-inositol 3-phosphate (1-18:1, 2-18:1) [vacuolar membrane]
   Genes: C5DUD5_ZYGRC and C5DT03_ZYGRC

Genes: C5DUD5_ZYGRC, C5DT03_ZYGRC